Protein homeostasis > ubiquitin-proteasome system > ubiquitin-fold protein conjugation > ubiquitin conjugation (ubiquitylation) > ubiquitin-ligase E3 activities > RING-domain E3 ligase activities > E3 ubiquitin ligase (LOG2/LUL)
Oryza alta, MapMan bin assignment (PLAZA 5.0)

Identifier: 19.2.2.1.4.3.10
Parent bin: Protein homeostasis > ubiquitin-proteasome system > ubiquitin-fold protein conjugation > ubiquitin conjugation (ubiquitylation) > ubiquitin-ligase E3 activities > RING-domain E3 ligase activities

Genes assigned to this bin (8):
GWHGAZTO001587, GWHGAZTO002692, GWHGAZTO007457, GWHGAZTO023155, GWHGAZTO034691, GWHGAZTO055119, GWHGAZTO060074, GWHGAZTO083596
